A KEGG organism pathway
Organism: Streptococcus rubneri (Prokaryotes > Bacteria > Bacilli > Streptococcus)
Projected from a reference pathway through KEGG orthologs, so not all of it need apply to this organism.
Only part of this genome's gene assignments is listed here.

## Reactions
L-Selenocysteine => L-Alanine + Hydrogen selenide. L-Selenocysteine + Reduced acceptor <=> Hydrogen selenide + L-Alanine + Acceptor (R03599, EC 4.4.1.16). Catalysed by cysteine desulfurase / selenocysteine lyase: LPB404_02730.
L-Selenocysteine => L-Selenocystathionine. O-Phosphorylhomoserine + L-Selenocysteine <=> L-Selenocystathionine + Orthophosphate (R04944, EC 2.5.1.48). Catalysed by cystathionine gamma-synthase: LPB404_08065.
L-Selenocystathionine => Selenohomocysteine. L-Selenocystathionine + H2O <=> Selenohomocysteine + Ammonia + Pyruvate (R04941, EC 4.4.1.13). Catalysed by cysteine-S-conjugate beta-lyase: LPB404_08060.
Selenohomocysteine => L-Selenomethionine. Selenohomocysteine + 5-Methyltetrahydropteroyltri-L-glutamate <=> L-Selenomethionine + Tetrahydropteroyltri-L-glutamate (R09365, EC 2.1.1.14). Catalysed by 5-methyltetrahydropteroyltriglutamate--homocysteine methyltransferase: metE (LPB404_08820).
L-Selenomethionine => Selenomethionyl-tRNA(Met). ATP + L-Selenomethionine + tRNA(Met) <=> AMP + Diphosphate + Selenomethionyl-tRNA(Met) (R04773, EC 6.1.1.10). Catalysed by methionyl-tRNA synthetase: metG (LPB404_03645).
L-Selenocysteine => L-Selenocystathionine. O-Succinyl-L-homoserine + L-Selenocysteine <=> L-Selenocystathionine + Succinate (R04946, EC 2.5.1.48). Catalysed by cystathionine gamma-synthase: LPB404_08065.
Selenite => Hydrogen selenide. Hydrogen selenide + 3 NADP+ + 3 H2O <=> Selenite + 3 NADPH + 5 H+ (R03596, EC 1.8.1.9). Catalysed by thioredoxin reductase (NADPH): trxB (LPB404_03075).
Methylselenic acid => Methaneselenol. 2 NADPH + 2 H+ + Methylselenic acid <=> 2 NADP+ + 2 H2O + Methaneselenol (R09372, EC 1.8.1.9). Catalysed by thioredoxin reductase (NADPH): trxB.

The pathway described above: Selenocompound metabolism - Streptococcus rubneri
KEGG pathway srun00450
Class: Metabolism > Metabolism of other amino acids
